Organism: Lotus japonicus
Source: MapMan bin assignment (MapMan store resource 543)

Genes assigned to this bin (1):
- lotjagi3g1v0013200

MapMan bin: Cell division > cell cycle organisation > chromosome segregation > kinetochore proteins > NDC80 outer kinetochore complex > component MUN/SPC24
Identifier: 13.2.3.3.2.4
Parent bin: Cell division > cell cycle organisation > chromosome segregation > kinetochore proteins > NDC80 outer kinetochore complex
